L-arginine biosynthesis in Taphrina deformans PYCC 5710

Class: Amino-acid biosynthesis. Proteins placed by automatic annotation (unreviewed entries).

Sub-pathway: L-arginine from L-ornithine and carbamoyl phosphate
Step 3 of 3: argininosuccinate lyase (EC 4.3.2.1). Genes: TAPDE_003622 (R4XCP9)
  2-(N(omega)-L-arginino)succinate = fumarate + L-arginine [RHEA:24020]

Sub-pathway: N(2)-acetyl-L-ornithine from L-glutamate
Step 1 of 4: amino-acid N-acetyltransferase (EC 2.3.1.1). Genes: TAPDE_001354 (R4X8B8)
  L-glutamate + acetyl-CoA = N-acetyl-L-glutamate + CoA + H(+) [RHEA:24292]
Step 1 of 4: amino-acid N-acetyltransferase (EC 2.3.1.1); glutamate N-acetyltransferase (EC 2.3.1.35). Genes: TAPDE_001613 (R4XEH0)
  L-glutamate + acetyl-CoA = N-acetyl-L-glutamate + CoA + H(+) [RHEA:24292]
  N(2)-acetyl-L-ornithine + L-glutamate = N-acetyl-L-glutamate + L-ornithine [RHEA:15349]

Not placed at a step:
Other members. Genes: TAPDE_000225 (R4X6V2), TAPDE_000846 (R4X7M0), TAPDE_005211 (R4XG45)
